Organism: Brachypodium distachyon
Source: MapMan bin assignment (PLAZA 5.0)

Genes assigned to this bin (4):
- LOC100824783 (probable indole-3-acetic acid-amido synthetase GH3.1)
- LOC100826517 (probable indole-3-acetic acid-amido synthetase GH3.8)
- LOC100833271 (probable indole-3-acetic acid-amido synthetase GH3.2)
- LOC100841725 (probable indole-3-acetic acid-amido synthetase GH3.4)

MapMan bin: Phytohormone action > auxin > conjugation and degradation > indole-3-acetic acid-amido synthetase
Identifier: 11.2.3.1
Parent bin: Phytohormone action > auxin > conjugation and degradation
